# Protein biosynthesis > organelle machinery > plastidial ribosome biogenesis > rRNA maturation > 23S-rRNA maturation helicase (RH39)

Organism: Beta vulgaris subsp. vulgaris
Source: MapMan bin assignment (MapMan store resource 534)

Genes assigned to this bin (1):
- bv1_012340_eawy

Identifier: 17.6.2.1.1
Parent bin: Protein biosynthesis > organelle machinery > plastidial ribosome biogenesis > rRNA maturation
